# Folate biosynthesis - Parabacteroides goldsteinii
KEGG pathway pgol00790
Organism: Parabacteroides goldsteinii (Prokaryotes > Bacteria > Bacteroidota > Parabacteroides)
Projected from a reference pathway through KEGG orthologs, so not all of it need apply to this organism.
Class: Metabolism > Metabolism of cofactors and vitamins

Tetrahydrofolate biosynthesis, GTP => THF (module M00126, complete in this genome):
(1) GTP => Formamidopyrimidine nucleoside triphosphate. GTP + H2O <=> Formamidopyrimidine nucleoside triphosphate (R00428, EC 3.5.4.16). Catalysed by GTP cyclohydrolase IA: folE (K6V26_19990).
(2) Formamidopyrimidine nucleoside triphosphate => 2,5-Diaminopyrimidine nucleoside triphosphate. Formamidopyrimidine nucleoside triphosphate + H2O <=> 2,5-Diaminopyrimidine nucleoside triphosphate + Formate (R05046, EC 3.5.4.16). Catalysed by GTP cyclohydrolase IA: folE.
(3) 2,5-Diaminopyrimidine nucleoside triphosphate <=> 2,5-Diamino-6-(5'-triphosphoryl-3',4'-trihydroxy-2'-oxopentyl)-amino-4-oxopyrimidine (R05048, EC 3.5.4.16). Catalysed by GTP cyclohydrolase IA: folE.
(4) 2,5-Diamino-6-(5'-triphosphoryl-3',4'-trihydroxy-2'-oxopentyl)-amino-4-oxopyrimidine => 7,8-Dihydroneopterin 3'-triphosphate. 7,8-Dihydroneopterin 3'-triphosphate + H2O <=> 2,5-Diamino-6-(5'-triphosphoryl-3',4'-trihydroxy-2'-oxopentyl)-amino-4-oxopyrimidine (R04639, EC 3.5.4.16). Catalysed by GTP cyclohydrolase IA: folE.
(5) 7,8-Dihydroneopterin 3'-triphosphate => Dihydroneopterin phosphate. Reaction R04638. No gene is listed for this step.
(6) Dihydroneopterin phosphate => 7,8-Dihydroneopterin. Reaction R04621. No gene is listed for this step.
- Alternative to steps 5-6: 7,8-Dihydroneopterin 3'-triphosphate => 7,8-Dihydroneopterin. 7,8-Dihydroneopterin 3'-triphosphate + 3 H2O <=> 7,8-Dihydroneopterin + 3 Orthophosphate (R04620, EC 3.1.3.1). Catalysed by alkaline phosphatase: K6V26_07590.
(7) 7,8-Dihydroneopterin => 6-(Hydroxymethyl)-7,8-dihydropterin. 7,8-Dihydroneopterin <=> Glycolaldehyde + 6-(Hydroxymethyl)-7,8-dihydropterin (R03504, EC 4.1.2.25). Catalysed by 7,8-dihydroneopterin aldolase/epimerase/oxygenase: folB (K6V26_00805).
(8) 6-(Hydroxymethyl)-7,8-dihydropterin => 6-Hydroxymethyl-7,8-dihydropterin diphosphate. ATP + 6-(Hydroxymethyl)-7,8-dihydropterin <=> AMP + 6-Hydroxymethyl-7,8-dihydropterin diphosphate (R03503, EC 2.7.6.3). Catalysed by 2-amino-4-hydroxy-6-hydroxymethyldihydropteridine diphosphokinase: K6V26_13535, folK (K6V26_27230).
(9) From the product of step 7: 6-(Hydroxymethyl)-7,8-dihydropterin => Dihydropteroate. 6-(Hydroxymethyl)-7,8-dihydropterin + 4-Aminobenzoate <=> Dihydropteroate + H2O (R03066, EC 2.5.1.15). Catalysed by dihydropteroate synthase: folP (K6V26_25060).
(10) From the product of step 8: 6-Hydroxymethyl-7,8-dihydropterin diphosphate => Dihydropteroate. 6-Hydroxymethyl-7,8-dihydropterin diphosphate + 4-Aminobenzoate <=> Diphosphate + Dihydropteroate (R03067, EC 2.5.1.15). Catalysed by dihydropteroate synthase: folP.
(11) Dihydropteroate => Dihydrofolate. ATP + Dihydropteroate + L-Glutamate <=> ADP + Orthophosphate + Dihydrofolate (R02237, EC 6.3.2.12, 6.3.2.17). Catalysed by dihydrofolate synthase / folylpolyglutamate synthase: K6V26_08265.
(12) Dihydrofolate <=> Tetrahydrofolate. Tetrahydrofolate + NAD+ <=> Dihydrofolate + NADH + H+ (R00936, EC 1.5.1.3). Catalysed by dihydrofolate reductase: K6V26_17470. Alternatively: Tetrahydrofolate + NADP+ <=> Dihydrofolate + NADPH + H+ (R00939, EC 1.5.1.3). Catalysed by dihydrofolate reductase: K6V26_17470.

PreQ1 biosynthesis, GTP => 7-Aminomethyl-7-deazaguanine (module M00988, complete in this genome):
(1) GTP => Formamidopyrimidine nucleoside triphosphate. Reaction R00428 (folE), as in step 1 of module M00126.
(2) Formamidopyrimidine nucleoside triphosphate => 2,5-Diaminopyrimidine nucleoside triphosphate. Reaction R05046 (folE), as in step 2 of module M00126.
(3) 2,5-Diaminopyrimidine nucleoside triphosphate => 2,5-Diamino-6-(5'-triphosphoryl-3',4'-trihydroxy-2'-oxopentyl)-amino-4-oxopyrimidine. Reaction R05048 (folE), as in step 3 of module M00126.
(4) 2,5-Diamino-6-(5'-triphosphoryl-3',4'-trihydroxy-2'-oxopentyl)-amino-4-oxopyrimidine => 7,8-Dihydroneopterin 3'-triphosphate. Reaction R04639 (folE), as in step 4 of module M00126.
(5) 7,8-Dihydroneopterin 3'-triphosphate => 6-Carboxy-5,6,7,8-tetrahydropterin. 7,8-Dihydroneopterin 3'-triphosphate + H2O <=> 6-Carboxy-5,6,7,8-tetrahydropterin + Acetaldehyde + Triphosphate (R09959, EC 4.1.2.50). Catalysed by 6-pyruvoyltetrahydropterin/6-carboxytetrahydropterin synthase: queD (K6V26_07400).
(6) 6-Carboxy-5,6,7,8-tetrahydropterin => 7-Carboxy-7-carbaguanine. 6-Carboxy-5,6,7,8-tetrahydropterin <=> 7-Carboxy-7-carbaguanine + Ammonia (R10002, EC 4.3.99.3). Catalysed by 7-carboxy-7-deazaguanine synthase: K6V26_07395.
(7) 7-Carboxy-7-carbaguanine => 7-Cyano-7-carbaguanine. 2 ATP + Ammonia + 7-Carboxy-7-carbaguanine <=> 2 AMP + 2 Diphosphate + 7-Cyano-7-carbaguanine (R09978, EC 6.3.4.20). Catalysed by 7-cyano-7-deazaguanine synthase: queC (K6V26_25685).
(8) 7-Cyano-7-carbaguanine => 7-Aminomethyl-7-carbaguanine. 7-Aminomethyl-7-carbaguanine + 2 NADP+ <=> 7-Cyano-7-carbaguanine + 2 NADPH + 2 H+ (R07605, EC 1.7.1.13). Catalysed by 7-cyano-7-deazaguanine reductase: queF (K6V26_25680).

Further reactions:
- GTP => 2,5-Diamino-6-(5-phospho-D-ribosylamino)pyrimidin-4(3H)-one. GTP + 4 H2O <=> Formate + 2,5-Diamino-6-(5-phospho-D-ribosylamino)pyrimidin-4(3H)-one + 2 Orthophosphate (R00425, EC 3.5.4.25). Catalysed by 3,4-dihydroxy 2-butanone 4-phosphate synthase / GTP cyclohydrolase II: K6V26_18970.
- 7,8-Dihydroneopterin 3'-triphosphate => 6-Pyruvoyltetrahydropterin. 7,8-Dihydroneopterin 3'-triphosphate <=> 6-Pyruvoyltetrahydropterin + Triphosphate (R04286, EC 4.2.3.12). Catalysed by 6-pyruvoyltetrahydropterin/6-carboxytetrahydropterin synthase: queD.
- 7,8-Dihydroneopterin => 7,8-Dihydroxanthopterin. 7,8-Dihydroneopterin + Oxygen <=> 7,8-Dihydroxanthopterin + Formate + Glycolaldehyde (R11037, EC 1.13.11.81). Catalysed by 7,8-dihydroneopterin aldolase/epimerase/oxygenase: folB.
- 7,8-Dihydroneopterin <=> 7,8-Dihydromonapterin (R11073, EC 5.1.99.8). Catalysed by 7,8-dihydroneopterin aldolase/epimerase/oxygenase: folB.
- Dihydrofolate <=> Folate. Dihydrofolate + NAD+ <=> Folate + NADH + H+ (R02235, EC 1.5.1.3). Catalysed by dihydrofolate reductase: K6V26_17470.
- Folate => Tetrahydrofolate. Tetrahydrofolate + 2 NAD+ <=> Folate + 2 NADH + 2 H+ (R00937, EC 1.5.1.3). Catalysed by dihydrofolate reductase: K6V26_17470.
- Tetrahydrofolate <=> THF-L-glutamate. ATP + Tetrahydrofolate + L-Glutamate <=> ADP + Orthophosphate + THF-L-glutamate (R00942, EC 6.3.2.17). Catalysed by dihydrofolate synthase / folylpolyglutamate synthase: K6V26_08265.
- Folate => Tetrahydrofolate. Tetrahydrofolate + 2 NADP+ <=> Folate + 2 NADPH + 2 H+ (R00940, EC 1.5.1.3). Catalysed by dihydrofolate reductase: K6V26_17470.
- Dihydrofolate <=> Folate. Dihydrofolate + NADP+ <=> Folate + NADPH + H+ (R02236, EC 1.5.1.3). Catalysed by dihydrofolate reductase: K6V26_17470.
- 7,8-Dihydrobiopterin => Tetrahydrobiopterin. Tetrahydrobiopterin + NADP+ <=> 7,8-Dihydrobiopterin + NADPH + H+ (R11765, EC 1.5.1.3). Catalysed by dihydrofolate reductase: K6V26_17470.
- Chorismate => 4-Amino-4-deoxychorismate. Chorismate + L-Glutamine <=> 4-Amino-4-deoxychorismate + L-Glutamate (R01716, EC 2.6.1.85). Catalysed by para-aminobenzoate synthetase component I: K6V26_13050.
- 4-Amino-4-deoxychorismate => 4-Aminobenzoate. 4-Amino-4-deoxychorismate <=> 4-Aminobenzoate + Pyruvate (R05553, EC 4.1.3.38). Catalysed by 4-amino-4-deoxychorismate lyase: K6V26_13045.
- THF-polyglutamate <=> THF-polyglutamate. ATP + THF-polyglutamate(n) + L-Glutamate <=> ADP + Orthophosphate + THF-polyglutamate(n+1) (R04241, EC 6.3.2.17). Catalysed by dihydrofolate synthase / folylpolyglutamate synthase: K6V26_08265.

Modules complete in this genome:
- Tetrahydrofolate biosynthesis, GTP => THF (M00126)
- PreQ1 biosynthesis, GTP => 7-Aminomethyl-7-deazaguanine (M00988)
